# Lysine degradation - Danaus plexippus (monarch butterfly)
KEGG pathway dpl00310
Organism: Danaus plexippus (monarch butterfly) (Eukaryotes > Animals > Insects > Lepidoptera)
Genes are placed on KEGG's reference pathway by orthology. The organism may not use every step.
Class: Metabolism > Amino acid metabolism

Lysine degradation, lysine => saccharopine => acetoacetyl-CoA (module M00032, partly present):
1) L-Lysine => N6-(L-1,3-Dicarboxypropyl)-L-lysine. N6-(L-1,3-Dicarboxypropyl)-L-lysine + NADP+ + H2O <=> L-Lysine + 2-Oxoglutarate + NADPH + H+ (R00716, EC 1.5.1.8). Catalysed by alpha-aminoadipic semialdehyde synthase: KGM_208487.
2) N6-(L-1,3-Dicarboxypropyl)-L-lysine <=> L-2-Aminoadipate 6-semialdehyde. N6-(L-1,3-Dicarboxypropyl)-L-lysine + NAD+ + H2O <=> L-Glutamate + L-2-Aminoadipate 6-semialdehyde + NADH + H+ (R02313, EC 1.5.1.9). Catalysed by alpha-aminoadipic semialdehyde synthase: KGM_208487.
3) L-2-Aminoadipate 6-semialdehyde => L-2-Aminoadipate. L-2-Aminoadipate 6-semialdehyde + NAD+ + H2O <=> L-2-Aminoadipate + NADH + H+ (R03102, EC 1.2.1.31). Catalysed by aldehyde dehydrogenase family 7 member A1: KGM_212105. Alternatively: L-2-Aminoadipate 6-semialdehyde + NADP+ + H2O <=> L-2-Aminoadipate + NADPH + H+ (R03103, EC 1.2.1.31). Catalysed by aldehyde dehydrogenase family 7 member A1: KGM_212105.
4) L-2-Aminoadipate <=> 2-Oxoadipate. L-2-Aminoadipate + 2-Oxoglutarate <=> 2-Oxoadipate + L-Glutamate (R01939, EC 2.6.1.39). Catalysed by kynurenine/2-aminoadipate aminotransferase: KGM_212650, KGM_212651, KGM_212652.
5) 2-Oxoadipate + Enzyme N6-(lipoyl)lysine => [Dihydrolipoyllysine-residue succinyltransferase] S-glutaryldihydrolipoyllysine. 2-Oxoadipate + Enzyme N6-(lipoyl)lysine <=> [Dihydrolipoyllysine-residue succinyltransferase] S-glutaryldihydrolipoyllysine + CO2 (R01940, EC 1.2.4.-). Catalysed by 2-oxoadipate dehydrogenase E1 component: KGM_210696. Alternatively: 2-Oxoadipate + Thiamin diphosphate <=> 4-Carboxy-1-hydroxybutyryl-ThPP + CO2 (R13166, EC 1.2.4.-). Catalysed by 2-oxoadipate dehydrogenase E1 component: KGM_210696. Then: 4-Carboxy-1-hydroxybutyryl-ThPP + Enzyme N6-(lipoyl)lysine <=> [Dihydrolipoyllysine-residue succinyltransferase] S-glutaryldihydrolipoyllysine + Thiamin diphosphate (R13167, EC 1.2.4.-). Catalysed by 2-oxoadipate dehydrogenase E1 component: KGM_210696.
6) [Dihydrolipoyllysine-residue succinyltransferase] S-glutaryldihydrolipoyllysine => Glutaryl-CoA. Reaction R02571. No gene is listed for this step.
  Alternative to steps 5-6: 2-Oxoadipate => Glutaryl-CoA. 2-Oxoadipate + CoA + NAD+ <=> Glutaryl-CoA + CO2 + NADH + H+ (R01933, EC 1.2.1.-). Catalysed by dihydrolipoyl dehydrogenase: KGM_215921; 2-oxoadipate dehydrogenase E1 component: KGM_210696.
7) New starting compound: Enzyme N6-(dihydrolipoyl)lysine => Enzyme N6-(lipoyl)lysine. Enzyme N6-(dihydrolipoyl)lysine + NAD+ <=> Enzyme N6-(lipoyl)lysine + NADH + H+ (R07618, EC 1.8.1.4). Catalysed by dihydrolipoyl dehydrogenase: KGM_215921.
8) From the product of step 6: Glutaryl-CoA => Crotonoyl-CoA. Reaction R02488. No gene is listed for this step.
9) Crotonoyl-CoA => (S)-3-Hydroxybutanoyl-CoA. (S)-3-Hydroxybutanoyl-CoA <=> Crotonoyl-CoA + H2O (R03026, EC 4.2.1.17). Catalysed by enoyl-CoA hydratase: KGM_200362; enoyl-CoA hydratase / long-chain 3-hydroxyacyl-CoA dehydrogenase: KGM_211087.
10) (S)-3-Hydroxybutanoyl-CoA <=> Acetoacetyl-CoA. (S)-3-Hydroxybutanoyl-CoA + NAD+ <=> Acetoacetyl-CoA + NADH + H+ (R01975, EC 1.1.1.35). Catalysed by 3-hydroxyacyl-CoA dehydrogenase: KGM_213171, KGM_213213.

Further reactions:
  Acetoacetyl-CoA => Acetyl-CoA. 2 Acetyl-CoA <=> CoA + Acetoacetyl-CoA (R00238, EC 2.3.1.9). Catalysed by acetyl-CoA C-acetyltransferase: KGM_205286.
  Protein lysine => Procollagen 5-hydroxy-L-lysine. Protein lysine + 2-Oxoglutarate + Oxygen <=> Procollagen 5-hydroxy-L-lysine + Succinate + CO2 (R03376, EC 1.14.11.4). Catalysed by procollagen-lysine,2-oxoglutarate 5-dioxygenase, invertebrate: KGM_209672.
  Procollagen 5-hydroxy-L-lysine => 5-(D-Galactosyloxy)-L-lysine-procollagen. UDP-alpha-D-galactose + Procollagen 5-hydroxy-L-lysine <=> UDP + 5-(D-Galactosyloxy)-L-lysine-procollagen (R03380, EC 2.4.1.50). Catalysed by collagen beta-1,O-galactosyltransferase: KGM_207165.
  L-Hydroxylysine => 5-Phosphooxy-L-lysine. GTP + L-Hydroxylysine <=> GDP + 5-Phosphooxy-L-lysine (R03378, EC 2.7.1.81). Catalysed by hydroxylysine kinase: KGM_209314.
  Protein lysine => Protein N6-methyl-L-lysine. Protein lysine + S-Adenosyl-L-methionine <=> Protein N6-methyl-L-lysine + S-Adenosyl-L-homocysteine (R03875, EC 2.1.1.354, 2.1.1.356, 2.1.1.357, 2.1.1.360, 2.1.1.361, 2.1.1.367). Catalysed by [histone H3]-lysine9 N-methyltransferase (ecotropic virus integration site 1 protein): KGM_200421; [histone H3]-lysine4 N-trimethyltransferase ASH1L: KGM_208029; [histone H3]-lysine4 N-trimethyltransferase MLL1: KGM_212487; [histone H3]-lysine4 N-trimethyltransferase MLL3: KGM_208927; [histone H3]-lysine4 N-trimethyltransferase MLL5: KGM_209930; [histone H3]-lysine4 N-trimethyltransferase SETD1: KGM_207038; [histone H3]-lysine4/36 N-trimethyltransferase SMYD: KGM_208817; [histone H3]-lysine79 N-trimethyltransferase: KGM_201750; [histone H4]-lysine20 N-methyltransferase SETD8: KGM_206896; [histone H3]-lysine27 N-trimethyltransferase EZH2: KGM_212341; [histone H3]-lysine36 N-dimethyltransferase SETMAR: KGM_204281.
  Protein N6-methyl-L-lysine => Protein N6,N6-dimethyl-L-lysine. S-Adenosyl-L-methionine + Protein N6-methyl-L-lysine <=> S-Adenosyl-L-homocysteine + Protein N6,N6-dimethyl-L-lysine (R04866, EC 2.1.1.354, 2.1.1.356, 2.1.1.357, 2.1.1.360, 2.1.1.362). Catalysed by [histone H3]-lysine4 N-trimethyltransferase ASH1L: KGM_208029; [histone H3]-lysine4 N-trimethyltransferase MLL1: KGM_212487; [histone H3]-lysine4 N-trimethyltransferase MLL3: KGM_208927; [histone H3]-lysine4 N-trimethyltransferase MLL5: KGM_209930; [histone H3]-lysine4 N-trimethyltransferase SETD1: KGM_207038; [histone H3]-lysine4/36 N-trimethyltransferase SMYD: KGM_208817; [histone H3]-lysine79 N-trimethyltransferase: KGM_201750; [histone H4]-N-methyl-L-lysine20 N-methyltransferase: KGM_211967; [histone H3]-lysine27 N-trimethyltransferase EZH2: KGM_212341; [histone H3]-lysine36 N-dimethyltransferase SETMAR: KGM_204281.
  Protein N6,N6-dimethyl-L-lysine => Protein N6,N6,N6-trimethyl-L-lysine. S-Adenosyl-L-methionine + Protein N6,N6-dimethyl-L-lysine <=> S-Adenosyl-L-homocysteine + Protein N6,N6,N6-trimethyl-L-lysine (R04867, EC 2.1.1.354, 2.1.1.356, 2.1.1.360). Catalysed by [histone H3]-lysine4 N-trimethyltransferase ASH1L: KGM_208029; [histone H3]-lysine4 N-trimethyltransferase MLL1: KGM_212487; [histone H3]-lysine4 N-trimethyltransferase MLL3: KGM_208927; [histone H3]-lysine4 N-trimethyltransferase MLL5: KGM_209930; [histone H3]-lysine4 N-trimethyltransferase SETD1: KGM_207038; [histone H3]-lysine4/36 N-trimethyltransferase SMYD: KGM_208817; [histone H3]-lysine79 N-trimethyltransferase: KGM_201750; [histone H3]-lysine27 N-trimethyltransferase EZH2: KGM_212341.
  N6,N6,N6-Trimethyl-L-lysine => (3S)-3-Hydroxy-N6,N6,N6-trimethyl-L-lysine. N6,N6,N6-Trimethyl-L-lysine + 2-Oxoglutarate + Oxygen <=> (3S)-3-Hydroxy-N6,N6,N6-trimethyl-L-lysine + Succinate + CO2 (R03451, EC 1.14.11.8). Catalysed by trimethyllysine dioxygenase: KGM_205173.
  4-Trimethylammoniobutanal => 4-Trimethylammoniobutanoate. 4-Trimethylammoniobutanal + NAD+ + H2O <=> 4-Trimethylammoniobutanoate + NADH + H+ (R03283, EC 1.2.1.3). Catalysed by aldehyde dehydrogenase (NAD+): KGM_201994A, KGM_201994B, KGM_208887, KGM_215931B; aldehyde dehydrogenase family 7 member A1: KGM_212105.
  4-Trimethylammoniobutanoate => Carnitine. 4-Trimethylammoniobutanoate + 2-Oxoglutarate + Oxygen <=> Carnitine + Succinate + CO2 (R02397, EC 1.14.11.1). Catalysed by gamma-butyrobetaine dioxygenase: KGM_202962.
